Breast cancer - Eumetopias jubatus (Steller sea lion)
KEGG pathway eju05224
Organism: Eumetopias jubatus (Steller sea lion) (Eukaryotes > Animals > Mammals > Carnivora)
The steps and any description are KEGG's general ones. This genome's genes are matched to them by orthology.
Class: Human Diseases > Cancer: specific types

[Interactions and regulation (reference wiring, genes placed by orthology)]
Estradiol-17beta binds the complex of NCOA1/NCOA3 + FOS/JUN/SP1 + ESR1/ESR2.
ESR1/ESR2 induces expression of CCND1 and MYC.
Estradiol-17beta binds ESR1/ESR2.
Progesterone binds PGR.
Estradiol-17beta binds the complex of NCOA1/NCOA3 + ESR1/ESR2.
Progesterone binds the complex of PGR + NCOA1/NCOA3.
FGF1 group (FGF1, FGF2, FGF10, FGF8, FGF20, FGF7, FGF16, FGF18, FGF9, FGF17, FGF4, FGF3, FGF6, FGF5, FGF21, FGF23) activates FGFR1.
FGFR1 activates SHC1 group (SHC1, SHC2, SHC3, SHC4) and PIK3CB group (PIK3CB, PIK3CA, PIK3CD, PIK3R3, PIK3R1, PIK3R2).
SHC1 group activates GRB2.
GRB2 activates SOS2/SOS1.
SOS2/SOS1 activates HRAS/KRAS/NRAS.
HRAS/KRAS/NRAS activates ARAF/BRAF/RAF1.
ARAF/BRAF/RAF1 activates MAP2K1/MAP2K2 by phosphorylation.
MAP2K1/MAP2K2 activates MAPK1/MAPK3 by phosphorylation.
PIK3CB group activates Phosphatidylinositol-3,4,5-trisphosphate.
Phosphatidylinositol-3,4,5-trisphosphate activates AKT2 group (AKT2, AKT1, AKT3, 114203265 [AKT]).
AKT2 group indirectly activates MTOR.
MTOR activates RPS6KB1/RPS6KB2.
ERBB2 activates SHC1 group and PIK3CB group.
PTEN/114210281 [PTEN] inhibits Phosphatidylinositol-3,4,5-trisphosphate by dephosphorylation.
PGR induces expression of WNT1/WNT4 and TNFSF11.
IGF1 activates IGF1R.
IGF1R activates SHC1 group and PIK3CB group.
EGF activates EGFR.
EGFR activates SHC1 group and PIK3CB group.
TP53 has lost its interaction with CDKN1A, GADD45A/GADD45G/GADD45B, BAX, BAK1, DDB2 and POLK.
The complex of CDK4/CDK6 + CCND1 phosphorylates RB1.
RB1 dissociates from E2F1 group (E2F1, E2F2, E2F3, 114203528 [transcription factor E2F2]).
JAG1/JAG2 activates NOTCH1 group (NOTCH1, NOTCH2, NOTCH3, NOTCH4).
NOTCH1 group induces expression of ERBB2, HES1/HES5, HEY1/HEY2/HEYL and FLT4.
HES1/HES5 induces expression of CCND1, CDKN1A, MYC, NFKB2 and ERBB2.
HEY1/HEY2/HEYL induces expression of CCND1, CDKN1A, MYC, NFKB2 and ERBB2.
KIT activates SHC1 group and PIK3CB group.
DLL3/DLL1/DLL4 activates NOTCH1 group.
WNT2B group (WNT2B, WNT2, WNT3, WNT3A, WNT4, WNT5A, WNT5B, WNT6, WNT7A, WNT7B, WNT8B, WNT8A, WNT9B, WNT9A, WNT10A, WNT10B, WNT11, WNT16, WNT1) activates the complex of LRP5/LRP6 + FZD1 group (FZD1, FZD7, FZD2, FZD3, FZD4, FZD5, FZD8, FZD6, FZD10, FZD9).
FZD1 group activates DVL3/DVL1/DVL2.
DVL3/DVL1/DVL2 inhibits GSK3B.
GSK3B inhibits CTNNB1 by phosphorylation.
GSK3B binds AXIN1/AXIN2.
AXIN1/AXIN2 binds APC/APC2.
CTNNB1 binds CSNK1A1/114207902 [CSNK1A].
CTNNB1 activates TCF7 group (TCF7, TCF7L1, TCF7L2, LEF1, 114202904 [TCF7L2]).
TCF7 group induces expression of MYC and CCND1.
FRAT1/FRAT2 binds DVL3/DVL1/DVL2.

[Genes]
WNT2B (114208066): wingless-type MMTV integration site family, member 2 [K00182]
WNT2 (114210673): wingless-type MMTV integration site family, member 2 [K00182]
WNT3 (114196745): wingless-type MMTV integration site family, member 3 [K00312]
WNT3A (114202639): wingless-type MMTV integration site family, member 3 [K00312]
WNT4 (114199068): wingless-type MMTV integration site family, member 4 [K00408]
WNT5A (114214665): wingless-type MMTV integration site family, member 5 [K00444]
WNT5B (114222452): wingless-type MMTV integration site family, member 5 [K00444]
WNT6 (114200140): wingless-type MMTV integration site family, member 6 [K00445]
WNT7A (114207813): wingless-type MMTV integration site family, member 7 [K00572]
WNT7B (114218310): wingless-type MMTV integration site family, member 7 [K00572]
WNT8B (114205431): wingless-type MMTV integration site family, member 8 [K00714]
WNT8A (114209399): wingless-type MMTV integration site family, member 8 [K00714]
PIK3CB (114205617): phosphatidylinositol 4,5-bisphosphate 3-kinase catalytic subunit beta isoform isoform X1 [K00922; EC 2.7.1.153]
PIK3CA (114206954): phosphatidylinositol 4,5-bisphosphate 3-kinase catalytic subunit alpha isoform [K00922; EC 2.7.1.153]
PIK3CD (114213130): phosphatidylinositol 4,5-bisphosphate 3-kinase catalytic subunit delta isoform isoform X1 [K00922; EC 2.7.1.153]
WNT9B (114196719): wingless-type MMTV integration site family, member 9 [K01064]
WNT9A (114202637): wingless-type MMTV integration site family, member 9 [K01064]
PTEN (114210280): phosphatidylinositol 3,4,5-trisphosphate 3-phosphatase and dual-specificity protein phosphatase PTEN [K01110; EC 3.1.3.16, 3.1.3.48, 3.1.3.67]
114210281: phosphatidylinositol 3,4,5-trisphosphate 3-phosphatase and dual-specificity protein phosphatase PTEN-like [K01110; EC 3.1.3.16, 3.1.3.48, 3.1.3.67]
WNT10A (114200138): wingless-type MMTV integration site family, member 10 [K01357]
WNT10B (114225848): wingless-type MMTV integration site family, member 10 [K01357]
WNT11 (114218817): wingless-type MMTV integration site family, member 11 [K01384]
WNT16 (114210567): wingless-type MMTV integration site family, member 16 [K01558]
APC (114208628): adenomatous polyposis coli protein isoform X1 [K02085]
APC2 (114226123): adenomatous polyposis coli protein 2 [K02085]
CDK4 (114214999): cyclin-dependent kinase 4 [K02089; EC 2.7.11.22]
CDK6 (114221423): cyclin-dependent kinase 6 [K02091; EC 2.7.11.22]
CTNNB1 (114212343): catenin beta-1 [K02105]
AXIN1 (114215556): axin-1 isoform X1 [K02157]
BAX (114199627): apoptosis regulator BAX isoform X1 [K02159]
FZD2 (114200602): frizzled 2 [K02235]
FZD3 (114217517): frizzled 3 [K02329]
DVL3 (114207018): segment polarity protein dishevelled [K02353]
DVL1 (114213366): segment polarity protein dishevelled [K02353]
DVL2 (114225361): segment polarity protein dishevelled [K02353]
FZD4 (114226598): frizzled-4 [K02354]
FZD5 (114216001): frizzled 5/8 [K02375]
FZD8 (114222430): frizzled 5/8 [K02375]
FZD6 (114216070): frizzled 6 [K02376]
FZD1 (114220805): frizzled 1/7 [K02432]
FZD7 (114224354): frizzled 1/7 [K02432]
NOTCH1 (114201903): neurogenic locus notch homolog protein 1 [K02599]
TCF7 (114209512): transcription factor 7 isoform X1 [K02620]
PIK3R3 (114224308): phosphatidylinositol 3-kinase regulatory subunit gamma [K02649]
PIK3R1 (114224631): phosphatidylinositol 3-kinase regulatory subunit alpha isoform X1 [K02649]
PIK3R2 (114226659): phosphatidylinositol 3-kinase regulatory subunit beta [K02649]
HRAS (114201560): GTPase HRas isoform X1 [K02833]
FZD10 (114197812): frizzled-10 [K02842]
FZD9 (114214284): frizzled-9 [K02842]
LRP5 (114220423): LOW QUALITY PROTEIN: low-density lipoprotein receptor-related protein 5-like protein [K03068]
LRP6 (114221735): low-density lipoprotein receptor-related protein 6 [K03068]
FRAT1 (114205207): frequently rearranged in advanced T-cell lymphomas 1 [K03069]
GSK3B (114214730): glycogen synthase kinase-3 beta isoform X1 [K03083; EC 2.7.11.26]
FRAT2 (114205206): frequently rearranged in advanced T-cell lymphomas 2 [K03096]
SOS2 (114211897): son of sevenless homolog 2 [K03099]
SOS1 (114219700): son of sevenless homolog 1 isoform X1 [K03099]
WNT1 (114225695): wingless-type MMTV integration site family, member 1 [K03209]
POLK (114217663): DNA polymerase kappa [K03511; EC 2.7.7.7]
EGF (114222658): pro-epidermal growth factor [K04357]
FGF10 (114204716): fibroblast growth factor 10 [K04358]
FGF8 (114205469): LOW QUALITY PROTEIN: fibroblast growth factor 8 [K04358]
FGF20 (114206065): fibroblast growth factor 20 [K04358]
FGF7 (114206423): fibroblast growth factor 7 isoform X1 [K04358]
FGF16 (114207437): fibroblast growth factor 16 [K04358]
FGF18 (114208721): fibroblast growth factor 18 [K04358]
FGF9 (114211863): fibroblast growth factor 9 [K04358]
FGF17 (114217539): fibroblast growth factor 17 isoform X1 [K04358]
FGF4 (114220212): fibroblast growth factor 4 [K04358]
FGF3 (114220243): fibroblast growth factor 3 [K04358]
FGF6 (114222474): fibroblast growth factor 6 [K04358]
FGF5 (114224933): fibroblast growth factor 5 isoform X1 [K04358]
EGFR (114213645): epidermal growth factor receptor isoform X1 [K04361; EC 2.7.10.1]
FGFR1 (114224838): fibroblast growth factor receptor 1 isoform X1 [K04362; EC 2.7.10.1]
GRB2 (114216301): growth factor receptor-bound protein 2 [K04364]
BRAF (114211580): serine/threonine-protein kinase B-raf isoform X1 [K04365; EC 2.7.11.1]
RAF1 (114207692): RAF proto-oncogene serine/threonine-protein kinase isoform X1 [K04366; EC 2.7.11.1]
MAP2K1 (114206298): dual specificity mitogen-activated protein kinase kinase 1 [K04368; EC 2.7.12.2]
MAP2K2 (114226331): dual specificity mitogen-activated protein kinase kinase 2 [K04369; EC 2.7.12.2]
MAPK1 (114202353): mitogen-activated protein kinase 1 [K04371; EC 2.7.11.24]
MAPK3 (114214409): mitogen-activated protein kinase 3 [K04371; EC 2.7.11.24]
MYC (114211166): myc proto-oncogene protein isoform X1 [K04377]
FOS (114207358): proto-oncogene c-Fos [K04379]
AXIN2 (114216129): axin 2 [K04385]
GADD45A (114208474): growth arrest and DNA damage-inducible protein GADD45 alpha [K04402]
GADD45G (114219801): growth arrest and DNA damage-inducible protein GADD45 gamma [K04402]
GADD45B (114226210): growth arrest and DNA damage-inducible protein GADD45 beta [K04402]
JUN (114212152): transcription factor AP-1 [K04448]
TP53 (114225325): cellular tumor antigen p53 isoform X1 [K04451]
114203265: RAC-beta serine/threonine-protein kinase [K04456; EC 2.7.11.1]
AKT2 (114203268): RAC-beta serine/threonine-protein kinase [K04456; EC 2.7.11.1]
AKT1 (114206518): RAC-alpha serine/threonine-protein kinase isoform X1 [K04456; EC 2.7.11.1]
AKT3 (114215523): RAC-gamma serine/threonine-protein kinase isoform X1 [K04456; EC 2.7.11.1]
NFKB2 (114205322): nuclear factor of kappa light polypeptide gene enhancer in B-cells 2 [K04469]
TCF7L1 (114223462): transcription factor 7-like 1 [K04490]
TCF7L2 (114202903): transcription factor 7-like 2 isoform X1 [K04491]
114202904: transcription factor 7-like 2 isoform X1 [K04491]
LEF1 (114222653): lymphoid enhancer-binding factor 1 isoform X1 [K04492]
CCND1 (114220310): G1/S-specific cyclin-D1 [K04503]
SP1 (114225869): transcription factor Sp1 [K04684]
RPS6KB1 (114213794): ribosomal protein S6 kinase beta-1 [K04688; EC 2.7.11.1]
RPS6KB2 (114220439): ribosomal protein S6 kinase beta-2 isoform X1 [K04688; EC 2.7.11.1]
ERBB2 (114198487): receptor tyrosine-protein kinase erbB-2 [K05083; EC 2.7.10.1]
IGF1R (114223793): insulin-like growth factor 1 receptor [K05087; EC 2.7.10.1]
KIT (114206819): mast/stem cell growth factor receptor Kit isoform X1 [K05091; EC 2.7.10.1]
FLT4 (114201213): vascular endothelial growth factor receptor 3 [K05097; EC 2.7.10.1]
IGF1 (114222977): insulin-like growth factor I isoform X1 [K05459]
TNFSF11 (114211677): LOW QUALITY PROTEIN: tumor necrosis factor ligand superfamily member 11 [K05473]
DLL3 (114198970): delta [K06051]
DLL1 (114209287): delta [K06051]
DLL4 (114221449): delta [K06051]
JAG1 (114216431): protein jagged-1 [K06052]
HES1 (114207151): hairy and enhancer of split 1 [K06054]
HES5 (114213167): hairy and enhancer of split 5 [K06055]
SHC1 (114198628): SHC-transforming protein 1 isoform X1 [K06279]
RB1 (114210238): retinoblastoma-associated protein [K06618]
E2F3 (114212498): transcription factor E2F3 isoform X1 [K06620]
CDKN1A (114222230): cyclin-dependent kinase inhibitor 1 [K06625]
MTOR (114213180): serine/threonine-protein kinase mTOR isoform X1 [K07203; EC 2.7.11.1]
KRAS (114216565): GTPase KRas isoform X1 [K07827]
NRAS (114207931): GTPase NRas [K07828]
ESR1 (114209347): estrogen receptor alpha [K08550]
ESR2 (114200590): estrogen receptor beta [K08551]
PGR (114221538): progesterone receptor [K08556]
BRCA2 (114211112): breast cancer type 2 susceptibility protein [K08775]
ARAF (114216801): serine/threonine-protein kinase A-Raf [K08845; EC 2.7.11.1]
114207902: casein kinase I [K08957; EC 2.7.11.1]
CSNK1A1 (114211848): casein kinase I isoform X1 [K08957; EC 2.7.11.1]
HEY1 (114215731): hairy and enhancer of split related with YRPW motif [K09091]
HEY2 (114219532): hairy and enhancer of split related with YRPW motif [K09091]
HEYL (114224273): hairy and enhancer of split related with YRPW motif [K09091]
NCOA1 (114205787): nuclear receptor coactivator 1 isoform X1 [K09101; EC 2.3.1.48]
E2F2 (114203527): transcription factor E2F2-like [K09389]
114203528: transcription factor E2F2-like isoform X1 [K09389]
DDB2 (114215282): DNA damage-binding protein 2 [K10140]
BRCA1 (114201332): breast cancer type 1 susceptibility protein isoform X1 [K10605; EC 2.3.2.27]
NCOA3 (114223133): nuclear receptor coactivator 3 isoform X1 [K11256; EC 2.3.1.48]
BAK1 (114222181): bcl-2 homologous antagonist/killer [K14021]
SHC2 (114226321): SHC-transforming protein 2 [K17447]
SHC3 (114219804): SHC-transforming protein 3 [K17448]
SHC4 (114206514): SHC-transforming protein 4 [K17449]
E2F1 (114220748): transcription factor E2F1 [K17454]
FGF1 (114200671): fibroblast growth factor 1 isoform X1 [K18496]
FGF2 (114208195): LOW QUALITY PROTEIN: fibroblast growth factor 2 [K18497]
NOTCH2 (114207963): Notch 2 [K20994]
NOTCH3 (114202214): Notch 3 [K20995]
NOTCH4 (114222093): Notch 4 [K20996]
JAG2 (114202515): jagged-2 [K21635]
FGF23 (114222470): fibroblast growth factor 23 [K22428]
FGF21 (114199485): fibroblast growth factor 21 [K22429]
